Cholesterol metabolism in Enhydra lutris kenyoni

Class: Steroid metabolism. Proteins placed by automatic annotation (unreviewed entries).

Member: glucosylceramidase (EC 3.2.1.45); galactosylceramidase (EC 3.2.1.46). Genes: LOC111138892 (A0A2Y9ICY0)
  a beta-D-glucosyl-(1<->1')-N-acylsphing-4-enine + H2O = an N-acylsphing-4-enine + D-glucose [RHEA:13269]
  a beta-D-glucosyl-(1<->1')-N-acylsphing-4-enine + cholesterol = cholesteryl 3-beta-D-glucoside + an N-acylsphing-4-enine [RHEA:58264]
  cholesteryl 3-beta-D-glucoside + H2O = cholesterol + D-glucose [RHEA:11956]
  1-(beta-D-galactosyl)-N-dodecanoylsphing-4-enine + cholesterol = cholesteryl 3-beta-D-galactoside + N-dodecanoylsphing-4-enine [RHEA:70255]
  a beta-D-galactosyl-(1<->1')-N-acylsphing-4-enine + cholesterol = cholesteryl 3-beta-D-galactoside + an N-acylsphing-4-enine [RHEA:70235]
  a beta-D-galactosyl-(1<->1')-N-acylsphing-4-enine + H2O = D-galactose + an N-acylsphing-4-enine [RHEA:14297]
  beta-D-glucosyl-N-(9Z-octadecenoyl)-sphing-4E-enine + cholesterol = N-(9Z-octadecenoyl)-sphing-4-enine + cholesteryl 3-beta-D-glucoside [RHEA:58324]
  beta-D-glucosyl-N-octanoylsphing-4E-enine + cholesterol = N-octanoylsphing-4-enine + cholesteryl 3-beta-D-glucoside [RHEA:70303]
  beta-D-glucosyl-(1<->1')-N-(15Z-tetracosenoyl)-sphing-4-enine + cholesterol = N-(15Z-tetracosenoyl)-sphing-4-enine + cholesteryl 3-beta-D-glucoside [RHEA:70315]
  beta-D-glucosyl-N-dodecanoylsphing-4-enine + cholesterol = N-dodecanoylsphing-4-enine + cholesteryl 3-beta-D-glucoside [RHEA:70307]
  beta-D-xylosyl-(1<->1')-N-(9Z-octadecenoyl)-sphing-4-enine + cholesterol = cholesteryl 3-beta-D-xyloside + N-(9Z-octadecenoyl)-sphing-4-enine [RHEA:70251]
  a beta-D-xylosyl-(1<->1')-N-acylsphing-4-enine + cholesterol = cholesteryl 3-beta-D-xyloside + an N-acylsphing-4-enine [RHEA:70239]
  beta-D-glucosyl-(1<->1)-N-octadecanoylsphing-4-enine + cholesterol = cholesteryl 3-beta-D-glucoside + N-octadecanoylsphing-4-enine [RHEA:70311]
Member: ferredoxin--NAD(P)(+) reductase (naphthalene dioxygenase ferredoxin-specific) (EC 1.18.1.7); ferredoxin--NADP(+) reductase (EC 1.18.1.2); adrenodoxin-NADP(+) reductase (EC 1.18.1.6). Genes: LOC111160367 (A0A2Y9KYH9)
  2 reduced [2Fe-2S]-[ferredoxin] + NADP(+) + H(+) = 2 oxidized [2Fe-2S]-[ferredoxin] + NADPH [RHEA:20125]
  2 reduced [adrenodoxin] + NADP(+) + H(+) = 2 oxidized [adrenodoxin] + NADPH [RHEA:42312]
Member: cholesterol monooxygenase (side-chain-cleaving) (EC 1.14.15.6). Genes: LOC111153362 (A0A2Y9K3H0)
  2 reduced [adrenodoxin] + cholesterol + O2 + 2 H(+) = (22R)-hydroxycholesterol + 2 oxidized [adrenodoxin] + H2O [RHEA:34335]
  (20R,22R)-20,22-dihydroxycholesterol + 2 reduced [adrenodoxin] + O2 + 2 H(+) = 4-methylpentanal + pregnenolone + 2 oxidized [adrenodoxin] + 2 H2O [RHEA:34343]
  6 reduced [adrenodoxin] + cholesterol + 3 O2 + 6 H(+) = 4-methylpentanal + pregnenolone + 6 oxidized [adrenodoxin] + 4 H2O [RHEA:35739]
Member. Genes: LOC111144498 (A0A2Y9J0Y0)
  cholesterol(in) = cholesterol(out) [RHEA:39747]
Member: adrenodoxin-NADP(+) reductase (EC 1.18.1.6); ferredoxin--NAD(P)(+) reductase (naphthalene dioxygenase ferredoxin-specific) (EC 1.18.1.7); ferredoxin--NADP(+) reductase (EC 1.18.1.2). Genes: LOC111160367 (A0A2Y9KYH5)
  2 reduced [adrenodoxin] + NADP(+) + H(+) = 2 oxidized [adrenodoxin] + NADPH [RHEA:42312]
  2 reduced [2Fe-2S]-[ferredoxin] + NADP(+) + H(+) = 2 oxidized [2Fe-2S]-[ferredoxin] + NADPH [RHEA:20125]
Member: glucosylceramidase (EC 3.2.1.45); galactosylceramidase (EC 3.2.1.46). Genes: LOC111138892 (A0A2Y9IDV5)
  beta-D-glucosyl-N-(9Z-octadecenoyl)-sphing-4E-enine + cholesterol = N-(9Z-octadecenoyl)-sphing-4-enine + cholesteryl 3-beta-D-glucoside [RHEA:58324]
  a beta-D-galactosyl-(1<->1')-N-acylsphing-4-enine + cholesterol = cholesteryl 3-beta-D-galactoside + an N-acylsphing-4-enine [RHEA:70235]
  1-(beta-D-galactosyl)-N-dodecanoylsphing-4-enine + cholesterol = cholesteryl 3-beta-D-galactoside + N-dodecanoylsphing-4-enine [RHEA:70255]
  a beta-D-glucosyl-(1<->1')-N-acylsphing-4-enine + cholesterol = cholesteryl 3-beta-D-glucoside + an N-acylsphing-4-enine [RHEA:58264]
  cholesteryl 3-beta-D-glucoside + H2O = cholesterol + D-glucose [RHEA:11956]
  a beta-D-glucosyl-(1<->1')-N-acylsphing-4-enine + H2O = an N-acylsphing-4-enine + D-glucose [RHEA:13269]
  a beta-D-galactosyl-(1<->1')-N-acylsphing-4-enine + H2O = D-galactose + an N-acylsphing-4-enine [RHEA:14297]
  beta-D-glucosyl-(1<->1)-N-octadecanoylsphing-4-enine + cholesterol = cholesteryl 3-beta-D-glucoside + N-octadecanoylsphing-4-enine [RHEA:70311]
  beta-D-xylosyl-(1<->1')-N-(9Z-octadecenoyl)-sphing-4-enine + cholesterol = cholesteryl 3-beta-D-xyloside + N-(9Z-octadecenoyl)-sphing-4-enine [RHEA:70251]
  beta-D-glucosyl-N-dodecanoylsphing-4-enine + cholesterol = N-dodecanoylsphing-4-enine + cholesteryl 3-beta-D-glucoside [RHEA:70307]
  beta-D-glucosyl-N-octanoylsphing-4E-enine + cholesterol = N-octanoylsphing-4-enine + cholesteryl 3-beta-D-glucoside [RHEA:70303]
  beta-D-glucosyl-(1<->1')-N-(15Z-tetracosenoyl)-sphing-4-enine + cholesterol = N-(15Z-tetracosenoyl)-sphing-4-enine + cholesteryl 3-beta-D-glucoside [RHEA:70315]
  a beta-D-xylosyl-(1<->1')-N-acylsphing-4-enine + cholesterol = cholesteryl 3-beta-D-xyloside + an N-acylsphing-4-enine [RHEA:70239]
Member: glucosylceramidase (EC 3.2.1.45); galactosylceramidase (EC 3.2.1.46). Genes: LOC111138892 (A0A2Y9ID61)
  1-(beta-D-galactosyl)-N-dodecanoylsphing-4-enine + cholesterol = cholesteryl 3-beta-D-galactoside + N-dodecanoylsphing-4-enine [RHEA:70255]
  a beta-D-galactosyl-(1<->1')-N-acylsphing-4-enine + cholesterol = cholesteryl 3-beta-D-galactoside + an N-acylsphing-4-enine [RHEA:70235]
  a beta-D-glucosyl-(1<->1')-N-acylsphing-4-enine + H2O = an N-acylsphing-4-enine + D-glucose [RHEA:13269]
  beta-D-glucosyl-N-(9Z-octadecenoyl)-sphing-4E-enine + cholesterol = N-(9Z-octadecenoyl)-sphing-4-enine + cholesteryl 3-beta-D-glucoside [RHEA:58324]
  a beta-D-glucosyl-(1<->1')-N-acylsphing-4-enine + cholesterol = cholesteryl 3-beta-D-glucoside + an N-acylsphing-4-enine [RHEA:58264]
  a beta-D-galactosyl-(1<->1')-N-acylsphing-4-enine + H2O = D-galactose + an N-acylsphing-4-enine [RHEA:14297]
  cholesteryl 3-beta-D-glucoside + H2O = cholesterol + D-glucose [RHEA:11956]
  beta-D-xylosyl-(1<->1')-N-(9Z-octadecenoyl)-sphing-4-enine + cholesterol = cholesteryl 3-beta-D-xyloside + N-(9Z-octadecenoyl)-sphing-4-enine [RHEA:70251]
  beta-D-glucosyl-N-octanoylsphing-4E-enine + cholesterol = N-octanoylsphing-4-enine + cholesteryl 3-beta-D-glucoside [RHEA:70303]
  beta-D-glucosyl-(1<->1')-N-(15Z-tetracosenoyl)-sphing-4-enine + cholesterol = N-(15Z-tetracosenoyl)-sphing-4-enine + cholesteryl 3-beta-D-glucoside [RHEA:70315]
  beta-D-glucosyl-(1<->1)-N-octadecanoylsphing-4-enine + cholesterol = cholesteryl 3-beta-D-glucoside + N-octadecanoylsphing-4-enine [RHEA:70311]
  a beta-D-xylosyl-(1<->1')-N-acylsphing-4-enine + cholesterol = cholesteryl 3-beta-D-xyloside + an N-acylsphing-4-enine [RHEA:70239]
  beta-D-glucosyl-N-dodecanoylsphing-4-enine + cholesterol = N-dodecanoylsphing-4-enine + cholesteryl 3-beta-D-glucoside [RHEA:70307]
